# Arginine biosynthesis - Sinorhizobium alkalisoli
KEGG pathway eak00220
Organism: Sinorhizobium alkalisoli (Prokaryotes > Bacteria > Alphaproteobacteria > Sinorhizobium)
Genes are placed on KEGG's reference pathway by orthology. The organism may not use every step.
Class: Metabolism > Amino acid metabolism

Ornithine biosynthesis, glutamate => ornithine (module M00028, complete in this genome)
1. L-Glutamate => N-Acetyl-L-glutamate. Acetyl-CoA + L-Glutamate <=> CoA + N-Acetyl-L-glutamate (R00259, EC 2.3.1.1). Catalysed by glutamate N-acetyltransferase / amino-acid N-acetyltransferase: EKH55_2585.
2. N-Acetyl-L-glutamate => N-Acetyl-L-glutamate 5-phosphate. ATP + N-Acetyl-L-glutamate <=> ADP + N-Acetyl-L-glutamate 5-phosphate (R02649, EC 2.7.2.8). Catalysed by acetylglutamate kinase: EKH55_0071.
3. N-Acetyl-L-glutamate 5-phosphate => N-Acetyl-L-glutamate 5-semialdehyde. N-Acetyl-L-glutamate 5-semialdehyde + Orthophosphate + NADP+ <=> N-Acetyl-L-glutamate 5-phosphate + NADPH + H+ (R03443, EC 1.2.1.38). Catalysed by N-acetyl-gamma-glutamyl-phosphate reductase: EKH55_0959.
4. N-Acetyl-L-glutamate 5-semialdehyde => N-Acetylornithine. N-Acetylornithine + 2-Oxoglutarate <=> N-Acetyl-L-glutamate 5-semialdehyde + L-Glutamate (R02283, EC 2.6.1.11). Catalysed by acetylornithine/N-succinyldiaminopimelate aminotransferase: EKH55_0124.
5. N-Acetylornithine => L-Ornithine. N-Acetylornithine + H2O <=> Acetate + L-Ornithine (R00669, EC 3.5.1.16). Catalysed by acetylornithine deacetylase: EKH55_3906, EKH55_5026. Alternatively: N-Acetylornithine + L-Glutamate <=> L-Ornithine + N-Acetyl-L-glutamate (R02282, EC 2.3.1.35). Catalysed by glutamate N-acetyltransferase / amino-acid N-acetyltransferase: EKH55_2585.

Arginine biosynthesis, ornithine => arginine (module M00844, complete in this genome)
1. Carbamoyl phosphate + L-Ornithine => L-Citrulline. Carbamoyl phosphate + L-Ornithine <=> Orthophosphate + L-Citrulline (R01398, EC 2.1.3.3). Catalysed by ornithine carbamoyltransferase: EKH55_0125, EKH55_4901.
2. L-Citrulline + L-Aspartate => N-(L-Arginino)succinate. ATP + L-Citrulline + L-Aspartate <=> AMP + Diphosphate + N-(L-Arginino)succinate (R01954, EC 6.3.4.5). Catalysed by argininosuccinate synthase: EKH55_3138.
3. N-(L-Arginino)succinate => L-Arginine + Fumarate. N-(L-Arginino)succinate <=> Fumarate + L-Arginine (R01086, EC 4.3.2.1). Catalysed by argininosuccinate lyase: EKH55_2605.

Ornithine-ammonia cycle (module M00978, partly present)
1. Ammonia => L-Glutamine. ATP + L-Glutamate + Ammonia <=> ADP + Orthophosphate + L-Glutamine (R00253, EC 6.3.1.2). Catalysed by glutamine synthetase: EKH55_0290, EKH55_1403, EKH55_2216, EKH55_3690, EKH55_4076, EKH55_4303.
2. L-Glutamine => Carbamoyl phosphate. 2 ATP + L-Glutamine + HCO3- + H2O <=> 2 ADP + Orthophosphate + L-Glutamate + Carbamoyl phosphate (R00575, EC 6.3.5.5). Catalysed by carbamoyl-phosphate synthase large subunit: EKH55_1477; carbamoyl-phosphate synthase small subunit: EKH55_2291.
3. Carbamoyl phosphate => L-Citrulline. Reaction R01398 (EKH55_0125, EKH55_4901), as in step 1 of module M00844.
4. L-Citrulline => N-(L-Arginino)succinate. Reaction R01954 (EKH55_3138), as in step 2 of module M00844.
5. N-(L-Arginino)succinate => L-Arginine. Reaction R01086 (EKH55_2605), as in step 3 of module M00844.
6. L-Arginine => CO2 + Ammonia. Reaction R13308. No gene is listed for this step.

Further reactions
* N-Acetyl-L-citrulline => L-Citrulline. N-Acetyl-L-citrulline + H2O <=> Acetate + L-Citrulline (R09107, EC 3.5.1.16). Catalysed by acetylornithine deacetylase: EKH55_3906, EKH55_5026.
* L-Arginine => L-Ornithine + Urea. L-Arginine + H2O <=> L-Ornithine + Urea (R00551, EC 3.5.3.1). Catalysed by arginase: EKH55_2963.
* L-Glutamate <=> Ammonia. L-Glutamate + NAD+ + H2O <=> 2-Oxoglutarate + Ammonia + NADH + H+ (R00243, EC 1.4.1.2). Catalysed by glutamate dehydrogenase: EKH55_3247.
* L-Glutamine => Ammonia. L-Glutamine + H2O <=> L-Glutamate + Ammonia (R00256, EC 3.5.1.2, 6.3.5.5). Catalysed by glutaminase: EKH55_1611; carbamoyl-phosphate synthase large subunit: EKH55_1477; carbamoyl-phosphate synthase small subunit: EKH55_2291; phosphoribosylformylglycinamidine synthase subunit PurQ / glutaminase: EKH55_1574.
* Urea => Ammonia + HCO3-. Urea + 2 H2O <=> HCO3- + 2 Ammonia (R13420, EC 3.5.1.5). Catalysed by urease subunit alpha: EKH55_2523; urease subunit beta: EKH55_2526; urease subunit gamma: EKH55_2527.
* 2-Oxoglutarate => L-Glutamate. L-Aspartate + 2-Oxoglutarate <=> Oxaloacetate + L-Glutamate (R00355, EC 2.6.1.1). Catalysed by aspartate aminotransferase: EKH55_2292, EKH55_3220, EKH55_4543, EKH55_5862; aspartate aminotransferase: EKH55_5210.

Modules complete in this genome
* Ornithine biosynthesis, glutamate => ornithine (M00028)
* Arginine biosynthesis, ornithine => arginine (M00844)
